MapMan bin: Cellular respiration > tricarboxylic acid cycle > 2-oxoglutarate dehydrogenase complex > component E2
Species: Erigeron canadensis
Database: MapMan bin assignment (PLAZA 5.0)
Identifier: 2.3.4.2
Parent bin: Cellular respiration > tricarboxylic acid cycle > 2-oxoglutarate dehydrogenase complex

Genes assigned to this bin (3):
- ECA234G2594
- ECA240G2081
- ECA236G2724
